Organism: Cytophaga hutchinsonii ATCC 33406. Proteins placed by automatic annotation (unreviewed entries).

Sub-pathway: L-lysine from L-alpha-aminoadipate (fungal route)
Step 3 of 3: saccharopine dehydrogenase (NAD(+), L-lysine-forming) (EC 1.5.1.7). Genes: CHU_3369 (A0A6N4SW35)
  L-saccharopine + NAD(+) + H2O = L-lysine + 2-oxoglutarate + NADH + H(+) [RHEA:12440]

Pathway: L-lysine biosynthesis via AAA pathway (amino-acid biosynthesis) in Cytophaga hutchinsonii ATCC 33406.
